A KEGG organism pathway
Organism: Schistocerca gregaria (desert locust) (Eukaryotes > Animals > Insects > other Insecta)
Genes are placed on KEGG's reference pathway by orthology. The organism may not use every step.

[Reactions]
Thiamin monophosphate => Thiamine. Thiamin monophosphate + H2O <=> Thiamine + Orthophosphate (R02135, EC 3.1.3.1, 3.1.3.2). Catalysed by alkaline phosphatase: 126298944, 126299100, 126331446, 126354254, 126354307, 126354983; low molecular weight phosphotyrosine protein phosphatase: 126354573.
Thiamine => Thiamin diphosphate. ATP + Thiamine <=> AMP + Thiamin diphosphate (R00619, EC 2.7.6.2). Catalysed by thiamine pyrophosphokinase: 126336316.
Thiamin diphosphate => Thiamin monophosphate. Thiamin diphosphate + H2O <=> Thiamin monophosphate + Orthophosphate (R00615, EC 3.6.1.15). Catalysed by nucleoside-triphosphatase: 126267465.
Thiamin diphosphate => Thiamin triphosphate. Thiamin diphosphate + ADP <=> Thiamin triphosphate + AMP (R11319, EC 2.7.4.3). Catalysed by adenylate kinase: Ak1 (126272537), 126315621, 126326207, Ak2 (126355410).
[Enzyme]-cysteine + L-Cysteine => [Enzyme]-S-sulfanylcysteine. [Enzyme]-cysteine + L-Cysteine <=> [Enzyme]-S-sulfanylcysteine + L-Alanine (R07460, EC 2.8.1.7). Catalysed by cysteine desulfurase: 126272298, 126324035.

Name of this pathway: Thiamine metabolism - Schistocerca gregaria (desert locust)
KEGG pathway sgre00730
Class: Metabolism > Metabolism of cofactors and vitamins
